Organism: Flavobacterium sandaracinum. Proteins placed by automatic annotation (unreviewed entries).

Sub-pathway: 7,8-diaminononanoate from 8-amino-7-oxononanoate (SAM route)
Step 1 of 1: adenosylmethionine--8-amino-7-oxononanoate transaminase (EC 2.6.1.62). Genes: bioA (E0F91_05165, A0A4R5D3C9)
  (8S)-8-amino-7-oxononanoate + S-adenosyl-L-methionine = S-adenosyl-4-methylsulfanyl-2-oxobutanoate + (7R,8S)-7,8-diammoniononanoate [RHEA:16861]

Sub-pathway: biotin from 7,8-diaminononanoate
Step 1 of 2: dethiobiotin synthase (EC 6.3.3.3). Genes: bioD (E0F91_05170, A0A4R5CYL8)
  (7R,8S)-7,8-diammoniononanoate + CO2 + ATP = (4R,5S)-dethiobiotin + ADP + phosphate + 3 H(+) [RHEA:15805]
Step 1 of 2: dethiobiotin synthase (EC 6.3.3.3). Genes: bioD (E0F91_09305, A0A4R5CXI8)
  (7R,8S)-7,8-diammoniononanoate + CO2 + ATP = (4R,5S)-dethiobiotin + ADP + phosphate + 3 H(+) [RHEA:15805]
  (7R,8S)-8-amino-7-(carboxyamino)nonanoate + ATP = (4R,5S)-dethiobiotin + ADP + phosphate + H(+) [RHEA:63684]
Step 2 of 2: biotin synthase (EC 2.8.1.6). Genes: bioB (E0F91_05135, A0A4R5CZ51)
  (4R,5S)-dethiobiotin + (sulfur carrier)-SH + 2 reduced [2Fe-2S]-[ferredoxin] + 2 S-adenosyl-L-methionine = (sulfur carrier)-H + biotin + 2 5'-deoxyadenosine + 2 L-methionine + 2 oxidized [2Fe-2S]-[ferredoxin] [RHEA:22060]

Pathway: biotin biosynthesis (cofactor biosynthesis) in Flavobacterium sandaracinum.
